# Coenzyme metabolism > molybdenum cofactor biosynthesis > molybdopterin biosynthesis > sulphurylase (CNX5)

Organism: Eucalyptus grandis
Source: MapMan bin assignment (PLAZA 5.0)

Genes assigned to this bin (1):
- LOC104448196 (adenylyltransferase and sulfurtransferase MOCS3)

Identifier: 7.1.2.1
Parent bin: Coenzyme metabolism > molybdenum cofactor biosynthesis > molybdopterin biosynthesis
